EMBL GEMs Algibacter pectinivorans DSM 25730: TCA cycle
Organism: Algibacter pectinivorans DSM 25730
3 reactions and 4 genes.
The model file names no subsystems; reactions are grouped by the subsystem or pathway that their identifiers have in BiGG, VMH, KEGG or MetaCyc, so a group may be only a fragment of its pathway.

1. Pyruvate carboxylase, EC 6.4.1.1
   ATP + Bicarbonate + Pyruvate => ADP + H+ + Oxaloacetate + Phosphate  (cytosol)
   Genes: WP_092852314.1

2. Pyruvate dehydrogenase (dihydrolipoamide dehydrogenase) reversible, EC 1.8.1.4
   NAD+ + Dihydrolipoamide => H+ + NADH + Lipoamide  (cytosol)
   Genes: WP_092850145.1 or WP_092852244.1

3. Oxoglutarate dehydrogenase (lipoamide), EC 1.2.4.2
   2-Oxoglutarate + H+ + Lipoamide <=> CO2 + S Succinyldihydrolipoamide  (cytosol)
   Genes: WP_092848674.1

Genes: WP_092848674.1, WP_092852314.1, WP_092850145.1, WP_092852244.1